Organism: Segniliparus rugosus ATCC BAA-974. Proteins placed by automatic annotation (unreviewed entries).

Member: thymidylate synthase (EC 2.1.1.45). Genes: thyA (HMPREF9336_02411, E5XSD9)
  dUMP + (6R)-5,10-methylene-5,6,7,8-tetrahydrofolate = 7,8-dihydrofolate + dTMP [RHEA:12104]

Pathway: dTTP biosynthesis (pyrimidine metabolism) in Segniliparus rugosus ATCC BAA-974.
